# Phenylalanine, tyrosine and tryptophan biosynthesis - Prevotella histicola
KEGG pathway phis00400
Organism: Prevotella histicola (Prokaryotes > Bacteria > Bacteroidota > Prevotella)
Projected from a reference pathway through KEGG orthologs, so not all of it need apply to this organism.
Only part of this genome's gene assignments is listed here.
Class: Metabolism > Amino acid metabolism

## Shikimate pathway, phosphoenolpyruvate + erythrose-4P => chorismate (module M00022, partly present)
(1) Phosphoenolpyruvate + D-Erythrose 4-phosphate => 2-Dehydro-3-deoxy-D-arabino-heptonate 7-phosphate. Reaction R01826.
(2) 2-Dehydro-3-deoxy-D-arabino-heptonate 7-phosphate => 3-Dehydroquinate. 2-Dehydro-3-deoxy-D-arabino-heptonate 7-phosphate <=> 3-Dehydroquinate + Orthophosphate (R03083, EC 4.2.3.4). Catalysed by 3-dehydroquinate synthase: aroB (J5A62_02480).
(3) 3-Dehydroquinate <=> 3-Dehydroshikimate. 3-Dehydroquinate <=> 3-Dehydroshikimate + H2O (R03084, EC 4.2.1.10). Catalysed by 3-dehydroquinate dehydratase II: aroQ (J5A62_00565).
(4) 3-Dehydroshikimate <=> Shikimate. Reaction R02413.
(5) Shikimate => Shikimate 3-phosphate. ATP + Shikimate <=> ADP + Shikimate 3-phosphate (R02412, EC 2.7.1.71). Catalysed by shikimate kinase: J5A62_07925.
(6) Shikimate 3-phosphate <=> 5-O-(1-Carboxyvinyl)-3-phosphoshikimate. Phosphoenolpyruvate + Shikimate 3-phosphate <=> Orthophosphate + 5-O-(1-Carboxyvinyl)-3-phosphoshikimate (R03460, EC 2.5.1.19). Catalysed by 3-phosphoshikimate 1-carboxyvinyltransferase: J5A62_06115.
(7) 5-O-(1-Carboxyvinyl)-3-phosphoshikimate => Chorismate. 5-O-(1-Carboxyvinyl)-3-phosphoshikimate <=> Chorismate + Orthophosphate (R01714, EC 4.2.3.5). Catalysed by chorismate synthase: aroC (J5A62_02800).

## Phenylalanine biosynthesis, chorismate => phenylpyruvate => phenylalanine (module M00024, partly present)
(1) Chorismate <=> Prephenate (R01715, EC 5.4.99.5). Catalysed by chorismate mutase: J5A62_03115.
(2) Prephenate => Phenylpyruvate. Prephenate <=> Phenylpyruvate + H2O + CO2 (R01373, EC 4.2.1.51). Catalysed by prephenate dehydratase: J5A62_03105.
(3) Phenylpyruvate <=> L-Phenylalanine. L-Phenylalanine + 2-Oxoglutarate <=> Phenylpyruvate + L-Glutamate (R00694, EC 2.6.1.1, 2.6.1.9). Catalysed by aspartate aminotransferase: J5A62_04180, J5A62_06340; histidinol-phosphate aminotransferase: hisC (J5A62_04585).

## Further reactions
- Chorismate => Anthranilate. Chorismate + Ammonia <=> Anthranilate + Pyruvate + H2O (R00985, EC 4.1.3.27). Catalysed by anthranilate synthase component II: J5A62_05215.
- Chorismate => Anthranilate. Chorismate + L-Glutamine <=> Anthranilate + Pyruvate + L-Glutamate (R00986, EC 4.1.3.27). Catalysed by anthranilate synthase component II: J5A62_05215.
- N-(5-Phospho-D-ribosyl)anthranilate <=> 1-(2-Carboxyphenylamino)-1-deoxy-D-ribulose 5-phosphate (R03509, EC 5.3.1.24). Catalysed by phosphoribosylanthranilate isomerase: J5A62_05220.
- Indoleglycerol phosphate <=> L-Tryptophan. L-Serine + Indoleglycerol phosphate <=> L-Tryptophan + D-Glyceraldehyde 3-phosphate + H2O (R02722, EC 4.2.1.20). Catalysed by tryptophan synthase beta chain: J5A62_04055.
- 3-(4-Hydroxyphenyl)pyruvate <=> L-Tyrosine. L-Tyrosine + 2-Oxoglutarate <=> 3-(4-Hydroxyphenyl)pyruvate + L-Glutamate (R00734, EC 2.6.1.1, 2.6.1.9). Catalysed by aspartate aminotransferase: J5A62_04180, J5A62_06340; histidinol-phosphate aminotransferase: hisC.
- L-Arogenate => L-Phenylalanine. L-Arogenate <=> L-Phenylalanine + H2O + CO2 (R00691, EC 4.2.1.51). Catalysed by prephenate dehydratase: J5A62_03105.
- Indoleglycerol phosphate <=> Indole. Indoleglycerol phosphate <=> Indole + D-Glyceraldehyde 3-phosphate (R02340, EC 4.2.1.20). Catalysed by tryptophan synthase beta chain: J5A62_04055.
- Indole => L-Tryptophan. L-Serine + Indole <=> L-Tryptophan + H2O (R00674, EC 4.2.1.20). Catalysed by tryptophan synthase beta chain: J5A62_04055.
